UMP biosynthesis via salvage pathway in Jeotgalibacillus salarius

Class: Pyrimidine metabolism. Proteins placed by automatic annotation (unreviewed entries).

Sub-pathway: UMP from uracil
Step 1 of 1: uracil phosphoribosyltransferase (EC 2.4.2.9). Genes: upp (E2626_01965, A0A4Y8LM78)
  UMP + diphosphate = 5-phospho-alpha-D-ribose 1-diphosphate + uracil [RHEA:13017]

Sub-pathway: UMP from uridine
Step 1 of 1: uridine/cytidine kinase (EC 2.7.1.48). Genes: udk (E2626_10460, A0A4Y8LHH6)
  cytidine + ATP = CMP + ADP + H(+) [RHEA:24674]
  uridine + ATP = UMP + ADP + H(+) [RHEA:16825]
